A KEGG organism pathway
Organism: Mogibacterium diversum (Prokaryotes > Bacteria > Clostridia > Mogibacterium)
Projected from a reference pathway through KEGG orthologs, so not all of it need apply to this organism.

Reactions:
* (S)-1-Pyrroline-5-carboxylate <=> L-Proline. L-Proline + NADP+ <=> (S)-1-Pyrroline-5-carboxylate + NADPH + H+ (R01251, EC 1.5.1.2). Catalysed by pyrroline-5-carboxylate reductase: C5Q96_03635.
* (S)-1-Pyrroline-5-carboxylate <=> L-Proline. L-Proline + NAD+ <=> (S)-1-Pyrroline-5-carboxylate + NADH + H+ (R01248, EC 1.5.1.2). Catalysed by pyrroline-5-carboxylate reductase: C5Q96_03635.
* L-1-Pyrroline-3-hydroxy-5-carboxylate => Hydroxyproline. Hydroxyproline + NAD+ <=> L-1-Pyrroline-3-hydroxy-5-carboxylate + NADH + H+ (R03291, EC 1.5.1.2). Catalysed by pyrroline-5-carboxylate reductase: C5Q96_03635.
* Hydroxyproline => (S)-1-Pyrroline-5-carboxylate. Hydroxyproline <=> (S)-1-Pyrroline-5-carboxylate + H2O (R11819, EC 4.2.1.172). Catalysed by trans-4-hydroxy-L-proline dehydratase: C5Q96_03640.
* L-1-Pyrroline-3-hydroxy-5-carboxylate => Hydroxyproline. Hydroxyproline + NADP+ <=> L-1-Pyrroline-3-hydroxy-5-carboxylate + NADPH + H+ (R03293, EC 1.5.1.2). Catalysed by pyrroline-5-carboxylate reductase: C5Q96_03635.
* L-erythro-4-Hydroxyglutamate => (4R)-4-Hydroxy-2-oxoglutarate. L-erythro-4-Hydroxyglutamate + 2-Oxoglutarate <=> (4R)-4-Hydroxy-2-oxoglutarate + L-Glutamate (R05052, EC 2.6.1.1). Catalysed by aspartate aminotransferase: C5Q96_05605; aspartate aminotransferase: C5Q96_04700, C5Q96_00035.
* L-Proline <=> D-Proline (R01255, EC 5.1.1.4). Catalysed by proline racemase: C5Q96_04765.
* D-Proline => 5-Aminopentanoate. 5-Aminopentanoate <=> D-Proline (R02825, EC 1.21.4.1). Catalysed by D-proline reductase (dithiol) PrdA: prdA (C5Q96_04755); D-proline reductase (dithiol) PrdB: prdB (C5Q96_04745).
* Peptide => L-Proline. Peptide + H2O <=> L-Proline + Peptide (R00135, EC 3.4.11.5). Catalysed by proline iminopeptidase: C5Q96_07210.

Name of this pathway: Arginine and proline metabolism - Mogibacterium diversum
KEGG pathway mdv00330
Class: Metabolism > Amino acid metabolism
